Phenylalanine, tyrosine and tryptophan biosynthesis - Oleiphilus messinensis
KEGG pathway ome00400
Organism: Oleiphilus messinensis (Prokaryotes > Bacteria > other Gammaproteobacteria > Oleiphilus)
Genes are placed on KEGG's reference pathway by orthology. The organism may not use every step.
Class: Metabolism > Amino acid metabolism

Shikimate pathway, phosphoenolpyruvate + erythrose-4P => chorismate (module M00022, complete in this genome):
1. Phosphoenolpyruvate + D-Erythrose 4-phosphate => 2-Dehydro-3-deoxy-D-arabino-heptonate 7-phosphate. Phosphoenolpyruvate + D-Erythrose 4-phosphate + H2O <=> 2-Dehydro-3-deoxy-D-arabino-heptonate 7-phosphate + Orthophosphate (R01826, EC 2.5.1.54). Catalysed by 3-deoxy-7-phosphoheptulonate synthase: OLMES_3260, OLMES_4509; 3-deoxy-7-phosphoheptulonate synthase: OLMES_2616.
2. 2-Dehydro-3-deoxy-D-arabino-heptonate 7-phosphate => 3-Dehydroquinate. 2-Dehydro-3-deoxy-D-arabino-heptonate 7-phosphate <=> 3-Dehydroquinate + Orthophosphate (R03083, EC 4.2.3.4). Catalysed by 3-dehydroquinate synthase: OLMES_0791.
3. 3-Dehydroquinate <=> 3-Dehydroshikimate. 3-Dehydroquinate <=> 3-Dehydroshikimate + H2O (R03084, EC 4.2.1.10). Catalysed by 3-dehydroquinate dehydratase II: OLMES_0978.
4. 3-Dehydroshikimate <=> Shikimate. Shikimate + NADP+ <=> 3-Dehydroshikimate + NADPH + H+ (R02413, EC 1.1.1.25). Catalysed by shikimate dehydrogenase: OLMES_0040.
5. Shikimate => Shikimate 3-phosphate. ATP + Shikimate <=> ADP + Shikimate 3-phosphate (R02412, EC 2.7.1.71). Catalysed by shikimate kinase: OLMES_0790.
6. Shikimate 3-phosphate <=> 5-O-(1-Carboxyvinyl)-3-phosphoshikimate. Phosphoenolpyruvate + Shikimate 3-phosphate <=> Orthophosphate + 5-O-(1-Carboxyvinyl)-3-phosphoshikimate (R03460, EC 2.5.1.19). Catalysed by cyclohexadieny/prephenate dehydrogenase / 3-phosphoshikimate 1-carboxyvinyltransferase: OLMES_3472.
7. 5-O-(1-Carboxyvinyl)-3-phosphoshikimate => Chorismate. 5-O-(1-Carboxyvinyl)-3-phosphoshikimate <=> Chorismate + Orthophosphate (R01714, EC 4.2.3.5). Catalysed by chorismate synthase: OLMES_3285.

Tryptophan biosynthesis, chorismate => tryptophan (module M00023, complete in this genome):
1. Chorismate => Anthranilate. Chorismate + Ammonia <=> Anthranilate + Pyruvate + H2O (R00985, EC 4.1.3.27). Catalysed by anthranilate synthase component I: OLMES_4532; anthranilate synthase component II: OLMES_4533. Alternatively: Chorismate + L-Glutamine <=> Anthranilate + Pyruvate + L-Glutamate (R00986, EC 4.1.3.27). Catalysed by anthranilate synthase component I: OLMES_4532; anthranilate synthase component II: OLMES_4533.
2. Anthranilate <=> N-(5-Phospho-D-ribosyl)anthranilate. N-(5-Phospho-D-ribosyl)anthranilate + Diphosphate <=> Anthranilate + 5-Phospho-alpha-D-ribose 1-diphosphate (R01073, EC 2.4.2.18). Catalysed by anthranilate phosphoribosyltransferase: OLMES_4534.
3. N-(5-Phospho-D-ribosyl)anthranilate <=> 1-(2-Carboxyphenylamino)-1-deoxy-D-ribulose 5-phosphate (R03509, EC 5.3.1.24). Catalysed by phosphoribosylanthranilate isomerase: OLMES_3274.
4. 1-(2-Carboxyphenylamino)-1-deoxy-D-ribulose 5-phosphate <=> Indoleglycerol phosphate. 1-(2-Carboxyphenylamino)-1-deoxy-D-ribulose 5-phosphate <=> Indoleglycerol phosphate + CO2 + H2O (R03508, EC 4.1.1.48). Catalysed by indole-3-glycerol phosphate synthase: OLMES_4535.
5. Indoleglycerol phosphate <=> L-Tryptophan. L-Serine + Indoleglycerol phosphate <=> L-Tryptophan + D-Glyceraldehyde 3-phosphate + H2O (R02722, EC 4.2.1.20). Catalysed by tryptophan synthase alpha chain: OLMES_3272, OLMES_3810; tryptophan synthase beta chain: OLMES_3273, OLMES_3809.

Tyrosine biosynthesis, chorismate => arogenate => tyrosine (module M00040, partly present):
1. Chorismate <=> Prephenate (R01715, EC 5.4.99.5). Catalysed by chorismate mutase / prephenate dehydratase: OLMES_3474.
2. Prephenate => L-Arogenate. Reaction R01731. No gene is listed for this step.
3. L-Arogenate => L-Tyrosine. L-Arogenate + NAD+ <=> L-Tyrosine + CO2 + NADH + H+ (R00732, EC 1.3.1.43). Catalysed by cyclohexadieny/prephenate dehydrogenase / 3-phosphoshikimate 1-carboxyvinyltransferase: OLMES_3472.

Further reactions:
* Prephenate => Phenylpyruvate. Prephenate <=> Phenylpyruvate + H2O + CO2 (R01373, EC 4.2.1.51). Catalysed by prephenate dehydratase: OLMES_4514; chorismate mutase / prephenate dehydratase: OLMES_3474.
* Phenylpyruvate <=> L-Phenylalanine. L-Phenylalanine + 2-Oxoglutarate <=> Phenylpyruvate + L-Glutamate (R00694, EC 2.6.1.1, 2.6.1.9). Catalysed by aspartate aminotransferase: OLMES_3465, OLMES_4515; histidinol-phosphate aminotransferase: OLMES_3404, OLMES_3473.
* Prephenate <=> 3-(4-Hydroxyphenyl)pyruvate. Prephenate + NAD+ <=> 3-(4-Hydroxyphenyl)pyruvate + CO2 + NADH + H+ (R01728, EC 1.3.1.12). Catalysed by cyclohexadieny/prephenate dehydrogenase / 3-phosphoshikimate 1-carboxyvinyltransferase: OLMES_3472.
* 3-(4-Hydroxyphenyl)pyruvate <=> L-Tyrosine. L-Tyrosine + 2-Oxoglutarate <=> 3-(4-Hydroxyphenyl)pyruvate + L-Glutamate (R00734, EC 2.6.1.1, 2.6.1.9). Catalysed by aspartate aminotransferase: OLMES_3465, OLMES_4515; histidinol-phosphate aminotransferase: OLMES_3404, OLMES_3473.
* L-Arogenate => L-Phenylalanine. L-Arogenate <=> L-Phenylalanine + H2O + CO2 (R00691, EC 4.2.1.51). Catalysed by prephenate dehydratase: OLMES_4514; chorismate mutase / prephenate dehydratase: OLMES_3474.
* Indoleglycerol phosphate <=> Indole. Indoleglycerol phosphate <=> Indole + D-Glyceraldehyde 3-phosphate (R02340, EC 4.2.1.20). Catalysed by tryptophan synthase alpha chain: OLMES_3272, OLMES_3810; tryptophan synthase beta chain: OLMES_3273, OLMES_3809.
* Indole => L-Tryptophan. L-Serine + Indole <=> L-Tryptophan + H2O (R00674, EC 4.2.1.20). Catalysed by tryptophan synthase alpha chain: OLMES_3272, OLMES_3810; tryptophan synthase beta chain: OLMES_3273, OLMES_3809.
* L-Phenylalanine => L-Tyrosine. Tetrahydrobiopterin + L-Phenylalanine + Oxygen <=> Dihydrobiopterin + L-Tyrosine + H2O (R01795, EC 1.14.16.1). Catalysed by phenylalanine-4-hydroxylase: OLMES_5205.

Modules complete in this genome:
* Shikimate pathway, phosphoenolpyruvate + erythrose-4P => chorismate (M00022)
* Tryptophan biosynthesis, chorismate => tryptophan (M00023)
